c1ql4
Organism: Xenopus tropicalis

Receptors in cell-cell communication lists:
1. adgrb3: listed by ConnectomeDB2025; inferred from the human pair; PMID 21262840